Organism: Meiothermus ruber DSM 1279. Proteins placed by automatic annotation (unreviewed entries).

Sub-pathway: alpha-ribazole from 5,6-dimethylbenzimidazole
Step 1 of 2: nicotinate-nucleotide--dimethylbenzimidazole phosphoribosyltransferase (EC 2.4.2.21). Genes: cobT (Mrub_0236, D3PLB9)
  5,6-dimethylbenzimidazole + nicotinate beta-D-ribonucleotide = alpha-ribazole 5'-phosphate + nicotinate + H(+) [RHEA:11196]

Pathway: alpha-ribazole biosynthesis (nucleoside biosynthesis) in Meiothermus ruber DSM 1279.
